long-chain fatty acid activation

Organism: Physcomitrella patens
Source: MossCyc enzyme list, placed on PMN pathways by enzyme name (computationally predicted pathway/genome database)

Identifier: PWY-5143
Synonyms: long-chain acyl-CoA synthetase pathway
Pathway class: Metabolite Activation; Fatty Acid and Lipid Biosynthesis
Evidence in the reference record: experimental

Summary (from the reference record of this pathway):
Acyl-CoA synthetases (ACS) are important in intracellular movements of fatty acids. Intracellular membranes are generally barriers of acyl-CoAs, thus fatty acid transport involves the generation of free fatty acids and subsequent activation to acyl-CoAs after crossing the membrane. Acyl-CoAs are substrates for the biosynthesis of seed storage lipids, membrane lipids, wax, cutin and suberin. In plant cells, ACS activity has been detected in plastids, oil bodies, peroxisomes, mitochondria, and the ER. The Arabidopsis genome has nine functional genes encoding acyl-CoA synthetase[PMID 12177484]. Genetic and biochemical evidence have sorted physiological roles for some of them. The plastidial LACS9 contributes to the activation of de novo synthesized fatty acids during their exporting from the chloroplast[PMID 12177483]. LACS6 and LACS7 are peroxisome-localized and are involved in fatty acids beta-oxidation (fatty acid β-oxidation II (peroxisome)) in the peroxisome[PMID 12366803]. LACS2 is required for cutin biosynthesis (cutin biosynthesis). LACS2 was shown to activate the cutin monomer 16-hydroxypalmitate[PMID 14973169]. The resulted 16-hydroxypalmitoyl-CoA is a substrate for the second hydroxylation to yield another cutin monomer 10,16-dihydroxypalmitate.

Reaction steps:
1. a long-chain fatty acid + coenzyme A + ATP => a long-chain fatty acyl-CoA + diphosphate + AMP (EC 6.2.1.3; RXN-7904)
   enzyme: Very long-chain acyl-CoA synthetase, encoded by Pp3c21_15460, Pp3c3_22420, Pp3c21_2490, Pp3c6_11410, Pp3c22_7980, Pp3c21_9810, Pp3c5_7620, Pp3c5_20840, Pp3s155_30, Pp3c18_21060, Pp3c18_14000, Pp3c8_730, Pp3c18_21068, Pp3c18_6360, Pp3c16_15390, Pp3c19_10110, Pp3c19_13170, Pp3c1_9430, Pp3c7_1820, Pp3c12_20700, Pp3c3_37980

Genes (21): Pp3c21_15460, Pp3c3_22420, Pp3c21_2490, Pp3c6_11410, Pp3c22_7980, Pp3c21_9810, Pp3c5_7620, Pp3c5_20840, Pp3s155_30, Pp3c18_21060, Pp3c18_14000, Pp3c8_730, Pp3c18_21068, Pp3c18_6360, Pp3c16_15390, Pp3c19_10110, Pp3c19_13170, Pp3c1_9430, Pp3c7_1820, Pp3c12_20700, Pp3c3_37980
